Pathway: Mannose type O-glycan biosynthesis - Herpailurus yagouaroundi (jaguarundi)
KEGG pathway pyu00515
Organism: Herpailurus yagouaroundi (jaguarundi) (Eukaryotes > Animals > Mammals > Carnivora)
Genes are placed on KEGG's reference pathway by orthology. The organism may not use every step.
Class: Metabolism > Glycan biosynthesis and metabolism

Biosynthesis of mammalian O-mannosyl glycans is initiated by the transfer of mannose from mannose-P-Dol to serine or threonine residue, followed by extensions with N-acetylglucosamine (GlcNAc) and galactose (Gal) to generate core M1, M2 and M3 glycans. Core M1 and M2 glycans can then be further attached by fucose residues, sialic acid terminals and sulfatded glucuroinc acid terminals. Core M3 glycan is involved in the synthesis of alpha-dystroglycan, a heavily glycosylated protein found in muscle and brain tissues. Core M3 glycan contains a tandem repeat of ribitol 5-phosphate (Rbo5P) and -alpha3-GlcA-beta3-Xyl- repeating structures. Defects of genes encoding core glycans and modified core M3 glycans are associated with various congenital diseases, such as muscular dystrophies caused by reduced O-mannosylation of alpha-dystroglycan in skeletal muscles.

O-glycan biosynthesis, mannose type (core M3) (module M00872, complete in this genome)
(1) Dolichyl phosphate D-mannose + [Protein]-L-serine => (Man)1 (Ser/Thr)1. Dolichyl phosphate D-mannose + [Protein]-L-serine <=> Dolichyl phosphate + G13027 (R07620, EC 2.4.1.109). Catalysed by dolichyl-phosphate-mannose-protein mannosyltransferase: POMT2 (121032105), POMT1 (121035128).
(2) (Man)1 (Ser/Thr)1 => (GlcNAc)1 (Man)1 (Ser/Thr)1. UDP-N-acetyl-D-glucosamine + G13027 <=> UDP + G13087 (R11407, EC 2.4.1.312). Catalysed by protein O-mannose beta-1,4-N-acetylglucosaminyltransferase: POMGNT2 (121033536).
(3) (GlcNAc)1 (Man)1 (Ser/Thr)1 => O-mannose core M3. G13087 + UDP-N-acetyl-D-galactosamine <=> O-mannose core M3 + UDP (R12292, EC 2.4.1.313). Catalysed by beta-1,3-N-acetylgalactosaminyltransferase 2: B3GALNT2 (121023154).
(4) O-mannose core M3 => Phospho-core M3. O-mannose core M3 + ATP <=> Phospho-core M3 + ADP (R12293, EC 2.7.1.183). Catalysed by glycoprotein-mannosyl O6-kinase: POMK (121010370).
(5) New starting compound: CTP + D-Ribitol 5-phosphate => CDP-ribitol. CTP + D-Ribitol 5-phosphate <=> Diphosphate + CDP-ribitol (R02921, EC 2.7.7.40). Catalysed by D-ribitol-5-phosphate cytidylyltransferase: CRPPA (121028671).
(6) CDP-ribitol + Phospho-core M3 => (GalNAc)1 (GlcNAc)1 (Man)1 (Rib-ol)1 (P)2 (Ser/Thr)1. Phospho-core M3 + CDP-ribitol <=> G13093 + CMP (R12294, EC 2.7.8.-). Catalysed by fukutin: FKTN (121034787).
(7) (GalNAc)1 (GlcNAc)1 (Man)1 (Rib-ol)1 (P)2 (Ser/Thr)1 => (GalNAc)1 (GlcNAc)1 (Man)1 (Rib-ol)2 (P)3 (Ser/Thr)1. G13093 + CDP-ribitol <=> G13094 + CMP (R12295, EC 2.7.8.-). Catalysed by fukutin-related protein: FKRP (121018876).
(8) (GalNAc)1 (GlcNAc)1 (Man)1 (Rib-ol)2 (P)3 (Ser/Thr)1 => (GalNAc)1 (GlcNAc)1 (Man)1 (Rib-ol)2 (Xyl)1 (P)3 (Ser/Thr)1. UDP-D-xylose + G13094 <=> UDP + G13095 (R12244, EC 2.4.2.61). Catalysed by alpha-dystroglycan beta1,4-xylosyltransferase: RXYLT1 (121040832).
(9) (GalNAc)1 (GlcNAc)1 (Man)1 (Rib-ol)2 (Xyl)1 (P)3 (Ser/Thr)1 => (GalNAc)1 (GlcA)1 (GlcNAc)1 (Man)1 (Rib-ol)2 (Xyl)1 (P)3 (Ser/Thr)1. G13095 + UDP-D-glucuronate <=> G13096 + UDP (R12296, EC 2.4.1.-). Catalysed by beta-1,4-glucuronyltransferase 1: B4GAT1 (121023890).
(10) (GalNAc)1 (GlcA)1 (GlcNAc)1 (Man)1 (Rib-ol)2 (Xyl)1 (P)3 (Ser/Thr)1 => (GalNAc)1 (GlcA)1 (GlcNAc)1 (Man)1 (Rib-ol)2 (Xyl)2 (P)3 (Ser/Thr)1. G13096 + UDP-D-xylose <=> G13097 + UDP (R12297, EC 2.4.2.-). Catalysed by glycosyltransferase-like protein LARGE: LARGE1 (121040445), LARGE2 (121043479).
(11) (GalNAc)1 (GlcA)1 (GlcNAc)1 (Man)1 (Rib-ol)2 (Xyl)2 (P)3 (Ser/Thr)1 => (GalNAc)1 (GlcA)2 (GlcNAc)1 (Man)1 (Rib-ol)2 (Xyl)2 (P)3 (Ser/Thr)1. G13097 + UDP-D-glucuronate <=> G13098 + UDP (R12298, EC 2.4.1.-). Catalysed by glycosyltransferase-like protein LARGE: LARGE1, LARGE2.

Further reactions
(Man)1 (Ser/Thr)1 => (GlcNAc)1 (Man)1 (Ser/Thr)1. UDP-N-acetyl-D-glucosamine + G13027 <=> UDP + G13026 (R07619, EC 2.4.1.-). Catalysed by beta-1,2-N-acetylglucosaminyltransferase: POMGNT1 (121027054).
(GlcNAc)1 (Man)1 (Ser/Thr)1 => (GlcNAc)2 (Man)1 (Ser/Thr)1. UDP-N-acetyl-D-glucosamine + G13026 <=> UDP + G13028 (R07621, EC 2.4.1.-). Catalysed by mannosyl alpha-1,6-glycoprotein beta-1,6-N-acetyl-glucosaminyltransferase, isozyme B: MGAT5B (121017968).

Other genes on the map
B4GALT3 (121015477): beta-1,4-galactosyltransferase 3 [K07968; EC 2.4.1.90, 2.4.1.38, 2.4.1.-]
CHST10 (121016416): carbohydrate sulfotransferase 10 isoform X1 [K09674; EC 2.8.2.-]
ST3GAL3 (121026995): CMP-N-acetylneuraminate-beta-1,4-galactoside alpha-2,3-sialyltransferase isoform X1 [K00781; EC 2.4.3.6]
B4GALT2 (121027002): beta-1,4-galactosyltransferase 2 isoform X1 [K07967; EC 2.4.1.22, 2.4.1.90, 2.4.1.38, 2.4.1.-]
B3GAT2 (121029653): galactosylgalactosylxylosylprotein 3-beta-glucuronosyltransferase 2 [K10157; EC 2.4.1.135]
FUT9 (121029798): 4-galactosyl-N-acetylglucosaminide 3-alpha-L-fucosyltransferase 9 isoform X1 [K03663; EC 2.4.1.152]
B4GALT1 (121034567): beta-1,4-galactosyltransferase 1 isoform X1 [K07966; EC 2.4.1.22, 2.4.1.90, 2.4.1.38, 2.4.1.-]
B3GAT1 (121035664): galactosylgalactosylxylosylprotein 3-beta-glucuronosyltransferase 1 isoform X1 [K00735; EC 2.4.1.135]
FUT4 (121039188): alpha-(1,3)-fucosyltransferase 4 [K07632; EC 2.4.1.-]

Compounds on the reference map, across all species
CTP; CDP-ribitol; D-Ribitol 5-phosphate; [Protein]-L-serine; Dolichyl phosphate D-mannose; (GlcNAc)1 (Man)1 (Ser/Thr)1; (Man)1 (Ser/Thr)1; (GlcNAc)2 (Man)1 (Ser/Thr)1; (Gal)1 (GlcA)1 (GlcNAc)1 (Man)1 (Ser/Thr)1; (Gal)2 (GlcA)1 (GlcNAc)2 (Man)1 (Ser/Thr)1; O-Mannose core M1; (Gal)1 (GlcNAc)1 (Man)1 (Neu5Ac)1 (Ser/Thr)1; O-Mannose core M2; (GlcNAc)1 (Man)1 (Ser/Thr)1; (Gal)1 (GlcA)1 (GlcNAc)1 (Man)1 (S)1 (Ser/Thr)1; (Gal)2 (GlcA)1 (GlcNAc)2 (Man)1 (S)1 (Ser/Thr)1; (Gal)2 (GlcNAc)2 (Man)1 (Neu5Ac)2 (Ser/Thr)1; O-mannose core M3; Phospho-core M3; (GalNAc)1 (GlcNAc)1 (Man)1 (Rib-ol)1 (P)2 (Ser/Thr)1; (GalNAc)1 (GlcNAc)1 (Man)1 (Rib-ol)2 (P)3 (Ser/Thr)1; (GalNAc)1 (GlcNAc)1 (Man)1 (Rib-ol)2 (Xyl)1 (P)3 (Ser/Thr)1; (GalNAc)1 (GlcA)1 (GlcNAc)1 (Man)1 (Rib-ol)2 (Xyl)1 (P)3 (Ser/Thr)1; (GalNAc)1 (GlcA)1 (GlcNAc)1 (Man)1 (Rib-ol)2 (Xyl)2 (P)3 (Ser/Thr)1; (GalNAc)1 (GlcA)2 (GlcNAc)1 (Man)1 (Rib-ol)2 (Xyl)2 (P)3 (Ser/Thr)1; (GalNAc)1 (GlcA)2 (GlcNAc)1 (Man)1 (Rib-ol)2 (Xyl)2 (*)1 (P)3 (Ser/Thr)1; (Gal)1 (GlcNAc)1 (LFuc)1 (Man)1 (Ser/Thr)1

Modules complete in this genome
O-glycan biosynthesis, mannose type (core M3) (M00872)

Related pathways
N-Glycan biosynthesis
